L-aspartate biosynthesis

Organism: Brachypodium distachyon
Source: BrachypodiumCyc table of 20230103 (computationally predicted pathway/genome database)

Reaction steps:
1. oxaloacetate + L-glutamate <=> L-aspartate + 2-oxoglutarate (EC 2.6.1.1; ASPAMINOTRANS-RXN)
   enzyme: aspartate transaminase, encoded by Bradi1g38280, Bradi1g49966, Bradi2g24300, Bradi2g50500, Bradi2g56330, Bradi3g09050, Bradi3g54200

Genes (7): Bradi1g38280, Bradi1g49966, Bradi2g24300, Bradi2g50500, Bradi2g56330, Bradi3g09050, Bradi3g54200

Identifier: ASPARTATESYN-PWY
Synonyms: L-aspartate biosynthesis and degradation
Pathway class: L-aspartate Biosynthesis
Part of: superpathway of L-threonine biosynthesis; superpathway of L-isoleucine biosynthesis I
Linked pathways: L-aspartate -> L-homoserine biosynthesis -> NAD de novo biosynthesis I (from aspartate) -> Amino Acid Biosynthesis -> phosphopantothenate biosynthesis I; oxaloacetate -> TCA cycle I (prokaryotic)
Evidence in the reference record: experimental

Summary (from the reference record of this pathway):
In addition to be a building block for protein synthesis, aspartate, along with glutamate, glutamine, and asparagine are used to transport nitrogen through out the plant, and they represent 70% total free amino acids in Arabidopsis. Nitrogen is first assimilated from the soil into glutamine and glutamate via glutamine synthetase and glutamate synthase, and later into aspartate and asparagine via aspartate aminotransferase and asparagine synthetase. There are six genes in Arabidopsis that encode aspartate aminotransferase, two for the cytosolic isoform (ASP2 and ASP4), two (ASP5 and AtAAT) for the chloroplast, one (ASP1) for mitochondrial, and one (ASP3) for peroxisomal. ASP2 encodes the major cytosolic isoform. It is responsible for synthesizing the bulk of aspartate in the light, which supplies the precursor for asparagine synthesis in the dark[PMID 12068109]. The chloroplast, mitochondrial and peroxisomal isoforms, along with malate dehydrogenase, are predicted to be involved in shuttling reducing powers (NADH) between subcellular compartments via the malate-aspartate shuttle[PMID 16623902].
